L-proline degradation into L-glutamate in Sandarakinorhabdus fusca

Class: Amino-acid degradation. Proteins placed by automatic annotation (unreviewed entries).

Sub-pathway: L-glutamate from L-proline
Step 2 of 2: L-glutamate gamma-semialdehyde dehydrogenase (EC 1.2.1.88); proline dehydrogenase (EC 1.5.5.2). Genes: F3168_11265 (A0A7C9GPT7), putA (F3168_06585, A0A7C9KWU4)
  L-glutamate 5-semialdehyde + NAD(+) + H2O = L-glutamate + NADH + 2 H(+) [RHEA:30235]
  L-proline + a quinone = (S)-1-pyrroline-5-carboxylate + a quinol + H(+) [RHEA:23784]
